Organism: Arabis alpina
Source: PlantRegMap
Method: promoter motif matches that lie in conserved elements or pass the FunTFBS conservation filter

Targets with a functional binding site (FunTFBS) (20):
AALP_AA1G047100, AALP_AA4G074700, AALP_AA7G053100, AALP_AA3G358400, AALP_AA1G140300, AALP_AA3G167900, AALP_AA2G045400, AALP_AA5G019300, AALP_AA5G274500, AALP_AA6G213100, AALP_AA3G139500, AALP_AA3G353000, AALP_AA3G274900, AALP_AA7G057900, AALP_AA2G032700, AALP_AA5G221100, AALP_AA4G192100, AALP_AA1G179600, AALP_AA5G151800, AALP_AA6G005800

Targets with a motif in a conserved element (36):
AALP_AA1G147500, AALP_AA1G237400, AALP_AA1G266200, AALP_AA2G030300, AALP_AA2G150500, AALP_AA3G028500, AALP_AA3G029100, AALP_AA3G029200, AALP_AA3G102700, AALP_AA3G135300, AALP_AA3G287800, AALP_AA4G120100, AALP_AA4G199300, AALP_AA4G201600, AALP_AA5G035900, AALP_AA5G183500, AALP_AA6G007800, AALP_AA6G092600, AALP_AA6G153700, AALP_AA6G239900, AALP_AA6G277000, AALP_AA6G289600, AALP_AA6G296000, AALP_AA7G004300, AALP_AA7G085200,
AALP_AA7G088000, AALP_AA7G250600, AALP_AA8G054300, AALP_AA8G179400, AALP_AA8G217500, AALP_AA8G346900, AALP_AA8G348400, AALP_AA8G398800, AALP_AA8G405000, AALP_AAs72951U000200, AALP_AAs72951U000300

Regulon: AALP_AA2G104300 targets
